A KEGG organism pathway
Organism: Nicotiana tomentosiformis (Eukaryotes > Plants > Eudicots > Nightshade family)
Genes are placed on KEGG's reference pathway by orthology. The organism may not use every step.

Reaction sequence 1:
1) L-Aspartate => 4-Phospho-L-aspartate. ATP + L-Aspartate <=> ADP + 4-Phospho-L-aspartate (R00480, EC 2.7.2.4). Catalysed by aspartate kinase: 104101564; bifunctional aspartokinase / homoserine dehydrogenase 1: 104114822, 104121089.
2) 4-Phospho-L-aspartate => L-Aspartate 4-semialdehyde. L-Aspartate 4-semialdehyde + Orthophosphate + NADP+ <=> 4-Phospho-L-aspartate + NADPH + H+ (R02291, EC 1.2.1.11). Catalysed by aspartate-semialdehyde dehydrogenase: 104101562.
3) L-Aspartate 4-semialdehyde => (2S,4S)-4-Hydroxy-2,3,4,5-tetrahydrodipicolinate. L-Aspartate 4-semialdehyde + Pyruvate <=> (2S,4S)-4-Hydroxy-2,3,4,5-tetrahydrodipicolinate + H2O (R10147, EC 4.3.3.7). Catalysed by 4-hydroxy-tetrahydrodipicolinate synthase: 104118024.
4) (2S,4S)-4-Hydroxy-2,3,4,5-tetrahydrodipicolinate => 2,3,4,5-Tetrahydrodipicolinate. 2,3,4,5-Tetrahydrodipicolinate + NAD+ + H2O <=> (2S,4S)-4-Hydroxy-2,3,4,5-tetrahydrodipicolinate + NADH + H+ (R04198, EC 1.17.1.8). Catalysed by 4-hydroxy-tetrahydrodipicolinate reductase: 104109192. Alternatively: 2,3,4,5-Tetrahydrodipicolinate + NADP+ + H2O <=> (2S,4S)-4-Hydroxy-2,3,4,5-tetrahydrodipicolinate + NADPH + H+ (R04199, EC 1.17.1.8). Catalysed by 4-hydroxy-tetrahydrodipicolinate reductase: 104109192.
5) 2,3,4,5-Tetrahydrodipicolinate <=> LL-2,6-Diaminoheptanedioate. LL-2,6-Diaminoheptanedioate + 2-Oxoglutarate <=> 2,3,4,5-Tetrahydrodipicolinate + L-Glutamate + H2O (R07613, EC 2.6.1.83). Catalysed by LL-diaminopimelate aminotransferase: 104111255, 104099946.
6) LL-2,6-Diaminoheptanedioate <=> meso-2,6-Diaminoheptanedioate (R02735, EC 5.1.1.7). Catalysed by diaminopimelate epimerase: 104094691.
7) meso-2,6-Diaminoheptanedioate => L-Lysine. meso-2,6-Diaminoheptanedioate <=> L-Lysine + CO2 (R00451, EC 4.1.1.20). Catalysed by diaminopimelate decarboxylase: 104105537.

Further reactions:
L-Homoserine <=> L-Aspartate 4-semialdehyde. L-Homoserine + NAD+ <=> L-Aspartate 4-semialdehyde + NADH + H+ (R01773, EC 1.1.1.3). Catalysed by bifunctional aspartokinase / homoserine dehydrogenase 1: 104114822, 104121089.
L-Homoserine <=> L-Aspartate 4-semialdehyde. L-Homoserine + NADP+ <=> L-Aspartate 4-semialdehyde + NADPH + H+ (R01775, EC 1.1.1.3). Catalysed by bifunctional aspartokinase / homoserine dehydrogenase 1: 104114822, 104121089.

The pathway described above: Lysine biosynthesis - Nicotiana tomentosiformis
KEGG pathway nto00300
Class: Metabolism > Amino acid metabolism

Modules complete in this genome:
Lysine biosynthesis, DAP aminotransferase pathway, aspartate => lysine (M00527)
